MapMan bin: Cell cycle organisation > DNA replication > elongation > DNA polymerase alpha complex > replication fork tethering component POLA2
Species: Phyllostachys edulis
Database: MapMan bin assignment (PLAZA 5.0)
Identifier: 13.2.3.1.2
Parent bin: Cell cycle organisation > DNA replication > elongation > DNA polymerase alpha complex

Genes assigned to this bin (2):
- PH02Gene33840
- PH02Gene37503
